Organism: Ureibacillus chungkukjangi. Proteins placed by automatic annotation (unreviewed entries).

Sub-pathway: 2-amino-4-hydroxy-6-hydroxymethyl-7,8-dihydropteridine diphosphate from 7,8-dihydroneopterin triphosphate
Step 3 of 4: dihydroneopterin aldolase (EC 4.1.2.25). Genes: BJ095_12251 (A0A318TII4)
  7,8-dihydroneopterin = 6-hydroxymethyl-7,8-dihydropterin + glycolaldehyde [RHEA:10540]
Step 4 of 4: 2-amino-4-hydroxy-6-hydroxymethyldihydropteridine diphosphokinase (EC 2.7.6.3). Genes: BJ095_12252 (A0A318TIH2)
  6-hydroxymethyl-7,8-dihydropterin + ATP = (7,8-dihydropterin-6-yl)methyl diphosphate + AMP + H(+) [RHEA:11412]

Sub-pathway: 7,8-dihydrofolate from 2-amino-4-hydroxy-6-hydroxymethyl-7,8-dihydropteridine diphosphate and 4-aminobenzoate
Step 1 of 2: dihydropteroate synthase (EC 2.5.1.15). Genes: BJ095_12250 (A0A318TLD7)
  (7,8-dihydropterin-6-yl)methyl diphosphate + 4-aminobenzoate = 7,8-dihydropteroate + diphosphate [RHEA:19949]

Sub-pathway: 5,6,7,8-tetrahydrofolate from 7,8-dihydrofolate
Step 1 of 1: dihydrofolate reductase (EC 1.5.1.3). Genes: BJ095_11861 (A0A318TLB9)
  (6S)-5,6,7,8-tetrahydrofolate + NADP(+) = 7,8-dihydrofolate + NADPH + H(+) [RHEA:15009]

Pathway: tetrahydrofolate biosynthesis (cofactor biosynthesis) in Ureibacillus chungkukjangi.
